Glycerophospholipid metabolism - Nitrosomonas communis
KEGG pathway nco00564
Organism: Nitrosomonas communis (Prokaryotes > Bacteria > Betaproteobacteria > Nitrosomonas)
Projected from a reference pathway through KEGG orthologs, so not all of it need apply to this organism.
Class: Metabolism > Lipid metabolism

[Phosphatidylethanolamine (PE) biosynthesis, PA => PS => PE (module M00093, complete in this genome)]
Step 1: Phosphatidate => CDP-diacylglycerol. CTP + Phosphatidate <=> Diphosphate + CDP-diacylglycerol (R01799, EC 2.7.7.41). Catalysed by phosphatidate cytidylyltransferase: AAW31_08800.
Step 2: CDP-diacylglycerol => Phosphatidylserine. CDP-diacylglycerol + L-Serine <=> CMP + Phosphatidylserine (R01800, EC 2.7.8.8). Catalysed by CDP-diacylglycerol---serine O-phosphatidyltransferase: AAW31_05555.
Step 3: Phosphatidylserine => Phosphatidylethanolamine. Phosphatidylserine <=> Phosphatidylethanolamine + CO2 (R02055, EC 4.1.1.65). Catalysed by phosphatidylserine decarboxylase: AAW31_05560.

[Further reactions]
  Phosphatidylcholine => Phosphatidate. Phosphatidylcholine + H2O <=> Phosphatidate + Choline (R01310, EC 3.1.4.4). Catalysed by phospholipase D1/2: AAW31_00305.
  1,2-Diacyl-sn-glycerol => Phosphatidate. ATP + 1,2-Diacyl-sn-glycerol <=> ADP + Phosphatidate (R02240, EC 2.7.1.107). Catalysed by diacylglycerol kinase (ATP): AAW31_02945.
  sn-Glycero-3-phosphocholine => sn-Glycerol 3-phosphate + Choline. sn-Glycero-3-phosphocholine + H2O <=> Choline + sn-Glycerol 3-phosphate (R01030, EC 3.1.4.46). Catalysed by glycerophosphoryl diester phosphodiesterase: AAW31_09360, AAW31_17465.
  sn-Glycerol 3-phosphate <=> Glycerone phosphate. sn-Glycerol 3-phosphate + NAD+ <=> Glycerone phosphate + NADH + H+ (R00842, EC 1.1.1.94). Catalysed by glycerol-3-phosphate dehydrogenase (NAD(P)+): AAW31_07495.
  1-Acyl-sn-glycerol 3-phosphate => Phosphatidate. Phosphatidate + CoA <=> 1-Acyl-sn-glycerol 3-phosphate + Acyl-CoA (R02241, EC 2.3.1.51). Catalysed by 1-acyl-sn-glycerol-3-phosphate acyltransferase: AAW31_14270, AAW31_17540.
  sn-Glycerol 3-phosphate <=> Glycerone phosphate. sn-Glycerol 3-phosphate + NADP+ <=> Glycerone phosphate + NADPH + H+ (R00844, EC 1.1.1.94). Catalysed by glycerol-3-phosphate dehydrogenase (NAD(P)+): AAW31_07495.
  sn-Glycerol 3-phosphate <=> Glycerone phosphate. sn-Glycerol 3-phosphate + FAD <=> Glycerone phosphate + FADH2 (R00848, EC 1.1.5.3). Catalysed by glycerol-3-phosphate dehydrogenase: AAW31_17460.
  sn-Glycerol 3-phosphate => 1-Acyl-sn-glycerol 3-phosphate. Acyl phosphate + sn-Glycerol 3-phosphate <=> 1-Acyl-sn-glycerol 3-phosphate + Orthophosphate (R12241, EC 2.3.1.275). Catalysed by acyl phosphate:glycerol-3-phosphate acyltransferase: AAW31_01385.
  Phosphatidylethanolamine => Phosphatidate. Phosphatidylethanolamine + H2O <=> Ethanolamine + Phosphatidate (R02051, EC 3.1.4.4). Catalysed by phospholipase D1/2: AAW31_00305.
  Ethanolamine <=> Acetaldehyde. Ethanolamine <=> Acetaldehyde + Ammonia (R00749, EC 4.3.1.7). Catalysed by ethanolamine ammonia-lyase large subunit: AAW31_13930; ethanolamine ammonia-lyase small subunit: AAW31_07785, AAW31_13925.
  sn-Glycero-3-phosphoethanolamine => Ethanolamine + sn-Glycerol 3-phosphate. sn-Glycero-3-phosphoethanolamine + H2O <=> Ethanolamine + sn-Glycerol 3-phosphate (R01470, EC 3.1.4.46). Catalysed by glycerophosphoryl diester phosphodiesterase: AAW31_09360, AAW31_17465.
  2-Acyl-sn-glycero-3-phosphoethanolamine => Phosphatidylethanolamine. Acyl-[acyl-carrier protein] + 2-Acyl-sn-glycero-3-phosphoethanolamine <=> Acyl-carrier protein + Phosphatidylethanolamine (R04864, EC 2.3.1.40). Catalysed by acyl-[acyl-carrier-protein]-phospholipid O-acyltransferase / long-chain-fatty-acid--[acyl-carrier-protein] ligase: AAW31_00795.
  CDP-diacylglycerol => Phosphatidylglycerophosphate. CDP-diacylglycerol + sn-Glycerol 3-phosphate <=> CMP + Phosphatidylglycerophosphate (R01801, EC 2.7.8.5). Catalysed by CDP-diacylglycerol---glycerol-3-phosphate 3-phosphatidyltransferase: AAW31_12335.
  Phosphatidylglycerophosphate => Phosphatidylglycerol. Phosphatidylglycerophosphate + H2O <=> Phosphatidylglycerol + Orthophosphate (R02029, EC 3.1.3.27). Catalysed by phosphatidylglycerophosphatase A: AAW31_08310.
  Phosphatidylglycerol => Cardiolipin. 2 Phosphatidylglycerol <=> Cardiolipin + Glycerol (R07390, EC 2.7.8.-). Catalysed by cardiolipin synthase A/B: AAW31_09215, AAW31_14320.

[Modules complete in this genome]
  Phosphatidylethanolamine (PE) biosynthesis, PA => PS => PE (M00093)
